Pathway: Arginine and proline metabolism - Sulfurimicrobium lacus skT11
KEGG pathway slac00330
Organism: Sulfurimicrobium lacus skT11 (Prokaryotes > Bacteria > Betaproteobacteria > Sulfurimicrobium)
Genes are placed on KEGG's reference pathway by orthology. The organism may not use every step.
Only part of this genome's gene assignments is listed here.
Class: Metabolism > Amino acid metabolism

Proline biosynthesis, glutamate => proline (module M00015, complete in this genome)
Step 1: L-Glutamate => L-Glutamyl 5-phosphate. ATP + L-Glutamate <=> ADP + L-Glutamyl 5-phosphate (R00239, EC 2.7.2.11). Catalysed by glutamate 5-kinase: proB (SKTS_07370).
Step 2: L-Glutamyl 5-phosphate => L-Glutamate 5-semialdehyde. L-Glutamate 5-semialdehyde + Orthophosphate + NADP+ <=> L-Glutamyl 5-phosphate + NADPH + H+ (R03313, EC 1.2.1.41). Catalysed by glutamate-5-semialdehyde dehydrogenase: proA (SKTS_00280).
Step 3: L-Glutamate 5-semialdehyde <=> (S)-1-Pyrroline-5-carboxylate. L-Glutamate 5-semialdehyde <=> (S)-1-Pyrroline-5-carboxylate + H2O (R03314). Non-enzymatic.
Step 4: (S)-1-Pyrroline-5-carboxylate <=> L-Proline. L-Proline + NADP+ <=> (S)-1-Pyrroline-5-carboxylate + NADPH + H+ (R01251, EC 1.5.1.2). Catalysed by pyrroline-5-carboxylate reductase: proC (SKTS_00370).

Polyamine biosynthesis, arginine => agmatine => putrescine => spermidine (module M00133, partly present)
Step 1: L-Arginine => Agmatine. L-Arginine <=> Agmatine + CO2 (R00566, EC 4.1.1.19). Catalysed by arginine decarboxylase: SKTS_12650.
Step 2: Agmatine => Putrescine. Reaction R01157.
Step 3: New starting compound: S-Adenosyl-L-methionine => S-Adenosylmethioninamine. S-Adenosyl-L-methionine + H+ <=> S-Adenosylmethioninamine + CO2 (R00178, EC 4.1.1.50). Catalysed by S-adenosylmethionine decarboxylase: SKTS_21330.
Step 4: S-Adenosylmethioninamine + Putrescine => Spermidine. S-Adenosylmethioninamine + Putrescine <=> 5'-Methylthioadenosine + Spermidine (R01920, EC 2.5.1.16). Catalysed by spermidine synthase: speE_1 (SKTS_09180), speE1 (SKTS_21280), SKTS_21890, SKTS_21900, speE_2 (SKTS_27430), speE_3 (SKTS_29230).

Further reactions
(S)-1-Pyrroline-5-carboxylate <=> L-Proline. L-Proline + NAD+ <=> (S)-1-Pyrroline-5-carboxylate + NADH + H+ (R01248, EC 1.5.1.2). Catalysed by pyrroline-5-carboxylate reductase: proC.
Creatinine <=> Creatine. Creatinine + H2O <=> Creatine (R01884, EC 3.5.2.10). Catalysed by creatinine amidohydrolase: SKTS_01650.
L-1-Pyrroline-3-hydroxy-5-carboxylate => Hydroxyproline. Hydroxyproline + NAD+ <=> L-1-Pyrroline-3-hydroxy-5-carboxylate + NADH + H+ (R03291, EC 1.5.1.2). Catalysed by pyrroline-5-carboxylate reductase: proC.
L-1-Pyrroline-3-hydroxy-5-carboxylate => Hydroxyproline. Hydroxyproline + NADP+ <=> L-1-Pyrroline-3-hydroxy-5-carboxylate + NADPH + H+ (R03293, EC 1.5.1.2). Catalysed by pyrroline-5-carboxylate reductase: proC.
L-erythro-4-Hydroxyglutamate => (4R)-4-Hydroxy-2-oxoglutarate. L-erythro-4-Hydroxyglutamate + 2-Oxoglutarate <=> (4R)-4-Hydroxy-2-oxoglutarate + L-Glutamate (R05052, EC 2.6.1.1). Catalysed by aspartate aminotransferase: aspC (SKTS_17840).
L-erythro-4-Hydroxyglutamate => (4R)-4-Hydroxy-2-oxoglutarate. D-Aspartate + (4R)-4-Hydroxy-2-oxoglutarate <=> Oxaloacetate + L-erythro-4-Hydroxyglutamate (R05053, EC 2.6.1.21). Catalysed by D-alanine transaminase: SKTS_00880.

Modules complete in this genome
Proline biosynthesis, glutamate => proline (M00015)
